Organism: Allium sativum
Source: MapMan bin assignment (PLAZA 5.0)

Genes assigned to this bin (4):
Asa3G02496, Asa5G01638, Asa5G01640, Asa8G03675

MapMan bin: RNA biosynthesis > transcriptional regulation > transcriptional repression > LEUNIG-SEUSS repressor complex > component LUG/LUH
Identifier: 15.5.51.6.1
Parent bin: RNA biosynthesis > transcriptional regulation > transcriptional repression > LEUNIG-SEUSS repressor complex
